# Nucleotide metabolism > pyrimidines > salvage pathway > uridine/cytidine kinase (UCK)

Organism: Medicago truncatula
Source: MapMan bin assignment (PLAZA 5.0)

Genes assigned to this bin (4):
Medtr3g061030, Medtr4g103620, Medtr5g096660, Medtr7g029450

Identifier: 6.2.2.1
Parent bin: Nucleotide metabolism > pyrimidines > salvage pathway
